Pathway: Pentose phosphate pathway - Streptomyces broussonetiae
KEGG pathway sbro00030
Organism: Streptomyces broussonetiae (Prokaryotes > Bacteria > Actinomycetota > Streptomyces)
Derived from the reference map by orthology, which does not show that the pathway is active here.
Only part of this genome's gene assignments is listed here.
Class: Metabolism > Carbohydrate metabolism

The pentose phosphate pathway is a process of glucose turnover that produces NADPH as reducing equivalents and pentoses as essential parts of nucleotides. There are two different phases in the pathway. One is irreversible oxidative phase in which glucose-6P is converted to ribulose-5P by oxidative decarboxylation, and NADPH is generated. The other is reversible non-oxidative phase in which phosphorylated sugars are interconverted to generate xylulose-5P, ribulose-5P, and ribose-5P. Phosphoribosyl pyrophosphate (PRPP) formed from ribose-5P is an activated compound used in the biosynthesis of histidine and purine/pyrimidine nucleotides. This pathway map also shows the Entner-Doudoroff pathway where 6-P-gluconate is dehydrated and then cleaved into pyruvate and glyceraldehyde-3P.

Pentose phosphate pathway, non-oxidative phase, fructose-6P => ribose-5P (module M00007, complete in this genome)
Step 1: D-Fructose 6-phosphate + D-Glyceraldehyde 3-phosphate <=> D-Erythrose 4-phosphate + D-Xylulose 5-phosphate (R01067, EC 2.2.1.1). Catalysed by transketolase: GQF42_37770.
Step 2: D-Erythrose 4-phosphate + D-Fructose 6-phosphate <=> Sedoheptulose 7-phosphate + D-Glyceraldehyde 3-phosphate. Sedoheptulose 7-phosphate + D-Glyceraldehyde 3-phosphate <=> D-Erythrose 4-phosphate + D-Fructose 6-phosphate (R08575, EC 2.2.1.2). Catalysed by transaldolase: tal (GQF42_12495), tal (GQF42_37200).
Step 3: Sedoheptulose 7-phosphate + D-Glyceraldehyde 3-phosphate <=> D-Ribose 5-phosphate + D-Xylulose 5-phosphate (R01641, EC 2.2.1.1). Catalysed by transketolase: GQF42_37770.
Step 4: D-Xylulose 5-phosphate <=> D-Ribulose 5-phosphate. D-Ribulose 5-phosphate <=> D-Xylulose 5-phosphate (R01529, EC 5.1.3.1). Catalysed by ribulose-phosphate 3-epimerase: rpe (GQF42_09940).
Step 5: D-Ribulose 5-phosphate <=> D-Ribose 5-phosphate. Reaction R01056.

Pentose phosphate pathway (Pentose phosphate cycle) (module M00004, partly present)
Step 1: beta-D-Glucose 6-phosphate => D-Glucono-1,5-lactone 6-phosphate. Reaction R02736 or R10907.
Step 2: D-Glucono-1,5-lactone 6-phosphate => 6-Phospho-D-gluconate. D-Glucono-1,5-lactone 6-phosphate + H2O <=> 6-Phospho-D-gluconate (R02035, EC 3.1.1.31). Catalysed by 6-phosphogluconolactonase: pgl (GQF42_12510).
Step 3: 6-Phospho-D-gluconate => D-Ribulose 5-phosphate. 6-Phospho-D-gluconate + NADP+ <=> D-Ribulose 5-phosphate + CO2 + NADPH + H+ (R01528, EC 1.1.1.44). Catalysed by 6-phosphogluconate dehydrogenase: gnd (GQF42_22885), gnd (GQF42_37180), gndA (GQF42_38480). Alternatively: 6-Phospho-D-gluconate + NAD+ <=> D-Ribulose 5-phosphate + CO2 + NADH + H+ (R10221, EC 1.1.1.343). Catalysed by 6-phosphogluconate dehydrogenase: gnd, gndA.
Step 4: D-Ribulose 5-phosphate <=> D-Xylulose 5-phosphate. Reaction R01529 (rpe), as in step 4 of module M00007.
Step 5: From the product of step 3: D-Ribulose 5-phosphate <=> D-Ribose 5-phosphate. Reaction R01056.
Step 6: D-Ribose 5-phosphate + D-Xylulose 5-phosphate <=> Sedoheptulose 7-phosphate + D-Glyceraldehyde 3-phosphate. Reaction R01641 (GQF42_37770), as in step 3 of module M00007.
Step 7: Sedoheptulose 7-phosphate + D-Glyceraldehyde 3-phosphate <=> D-Erythrose 4-phosphate + D-Fructose 6-phosphate. Reaction R08575 (tal), as in step 2 of module M00007.
Step 8: D-Erythrose 4-phosphate + D-Xylulose 5-phosphate <=> D-Fructose 6-phosphate + D-Glyceraldehyde 3-phosphate. Reaction R01067 (GQF42_37770), as in step 1 of module M00007.
Step 9: D-Fructose 6-phosphate <=> alpha-D-Glucose 6-phosphate. Reaction R13199.
Step 10: alpha-D-Glucose 6-phosphate <=> beta-D-Glucose 6-phosphate. Reaction R02739.

Formaldehyde assimilation, ribulose monophosphate pathway (module M00345, partly present)
Step 1: D-Ribulose 5-phosphate + Formaldehyde <=> D-arabino-Hex-3-ulose 6-phosphate. Reaction R05338.
Step 2: D-arabino-Hex-3-ulose 6-phosphate <=> D-Fructose 6-phosphate. Reaction R05339.
Step 3: D-Fructose 6-phosphate => D-Fructose 1,6-bisphosphate. ATP + D-Fructose 6-phosphate <=> ADP + D-Fructose 1,6-bisphosphate (R00756, EC 2.7.1.11). Catalysed by ATP-dependent phosphofructokinase / diphosphate-dependent phosphofructokinase: GQF42_08520, GQF42_13580, GQF42_29660.
Step 4: D-Fructose 1,6-bisphosphate <=> D-Glyceraldehyde 3-phosphate. D-Fructose 1,6-bisphosphate <=> Glycerone phosphate + D-Glyceraldehyde 3-phosphate (R01068, EC 4.1.2.13). Catalysed by fructose-bisphosphate aldolase, class II: GQF42_06935.

Further reactions
- 2-Dehydro-3-deoxy-6-phospho-D-gluconate <=> D-Glyceraldehyde 3-phosphate + Pyruvate (R05605, EC 4.1.2.14). Catalysed by 2-dehydro-3-deoxyphosphogluconate aldolase / (4S)-4-hydroxy-2-oxoglutarate aldolase: eda (GQF42_14480), eda (GQF42_36385), eda (GQF42_41740).
- 2-Dehydro-3-deoxy-D-gluconate => 2-Dehydro-3-deoxy-6-phospho-D-gluconate. ATP + 2-Dehydro-3-deoxy-D-gluconate <=> ADP + 2-Dehydro-3-deoxy-6-phospho-D-gluconate (R01541, EC 2.7.1.45). Catalysed by 2-dehydro-3-deoxygluconokinase: GQF42_27480.
- D-Fructose 6-phosphate <=> D-Fructose 1,6-bisphosphate. Diphosphate + D-Fructose 6-phosphate <=> Orthophosphate + D-Fructose 1,6-bisphosphate (R00764, EC 2.7.1.90). Catalysed by ATP-dependent phosphofructokinase / diphosphate-dependent phosphofructokinase: GQF42_08520, GQF42_13580, GQF42_29660.
- D-Fructose 1,6-bisphosphate => D-Fructose 6-phosphate. D-Fructose 1,6-bisphosphate + H2O <=> D-Fructose 6-phosphate + Orthophosphate (R00762, EC 3.1.3.11). Catalysed by fructose-1,6-bisphosphatase II: glpX (GQF42_27710).
- alpha-D-Ribose 1-phosphate <=> D-Ribose 5-phosphate (R01057, EC 5.4.2.2). Catalysed by phosphoglucomutase: GQF42_05240.
- 2-Deoxy-D-ribose 5-phosphate <=> D-Glyceraldehyde 3-phosphate. 2-Deoxy-D-ribose 5-phosphate <=> D-Glyceraldehyde 3-phosphate + Acetaldehyde (R01066, EC 4.1.2.4). Catalysed by deoxyribose-phosphate aldolase: deoC (GQF42_27115).

Modules complete in this genome
- Pentose phosphate pathway, non-oxidative phase, fructose-6P => ribose-5P (M00007)
